Organism: Jeotgalibaca porci. Proteins placed by automatic annotation (unreviewed entries).

Sub-pathway: S-adenosyl-L-methionine from L-methionine
Step 1 of 1: methionine adenosyltransferase (EC 2.5.1.6). Genes: metK (G7058_01175, A0A6G7WF11)
  L-methionine + ATP + H2O = S-adenosyl-L-methionine + phosphate + diphosphate [RHEA:21080]

Pathway: S-adenosyl-L-methionine biosynthesis (amino-acid biosynthesis) in Jeotgalibaca porci.
